Organism: Shinella fusca. Proteins placed by automatic annotation (unreviewed entries).

Member: molybdopterin synthase (EC 2.8.1.12). Genes: HNQ66_002644 (A0A7W7YVN7)
  2 [molybdopterin-synthase sulfur-carrier protein]-C-terminal-Gly-aminoethanethioate + cyclic pyranopterin phosphate + H2O = molybdopterin + 2 [molybdopterin-synthase sulfur-carrier protein]-C-terminal Gly-Gly + 2 H(+) [RHEA:26333]
Member: molybdopterin adenylyltransferase (EC 2.7.7.75). Genes: HNQ66_003355 (A0A7W7YX91)
  molybdopterin + ATP + H(+) = adenylyl-molybdopterin + diphosphate [RHEA:31331]
Member: molybdopterin molybdotransferase (EC 2.10.1.1). Genes: HNQ66_001122 (A0A7W7YSU8)
  adenylyl-molybdopterin + molybdate = Mo-molybdopterin + AMP + H(+) [RHEA:35047]
Member: GTP 3',8-cyclase (EC 4.1.99.22). Genes: moaA (HNQ66_000026, A0A7W7YQT5)
  GTP + AH2 + S-adenosyl-L-methionine = (8S)-3',8-cyclo-7,8-dihydroguanosine 5'-triphosphate + 5'-deoxyadenosine + L-methionine + A + H(+) [RHEA:49576]
Member: cyclic pyranopterin monophosphate synthase (EC 4.6.1.17). Genes: moaC (HNQ66_001121, A0A7W7YSV7)
  (8S)-3',8-cyclo-7,8-dihydroguanosine 5'-triphosphate = cyclic pyranopterin phosphate + diphosphate [RHEA:49580]
Other members. Genes: HNQ66_004102 (A0A7W8DWH0)

Pathway: molybdopterin biosynthesis (cofactor biosynthesis) in Shinella fusca.
